7,8-dihydroneopterin triphosphate biosynthesis in Microlunatus elymi

Class: Cofactor biosynthesis. Proteins placed by automatic annotation (unreviewed entries).

Sub-pathway: 7,8-dihydroneopterin triphosphate from GTP
Step 1 of 1: GTP cyclohydrolase I (EC 3.5.4.16). Genes: folE (FOE78_04050, A0A516Q540)
  GTP + H2O = 7,8-dihydroneopterin 3'-triphosphate + formate + H(+) [RHEA:17473]
